guanine and guanosine salvage III

Organism: Glycine max
Source: SoyCyc table of 20230103 (computationally predicted pathway/genome database)

Identifier: PWY-6618
Pathway class: Guanine and Guanosine Salvage
Part of: purine nucleosides salvage II (plant)
Linked pathways: guanosine -> guanosine nucleotides degradation III
Evidence in the reference record: experimental

Summary (from the reference record of this pathway):
Guanosine nucleotides can be synthesized de novo. In that route GMP (GMP) is synthesized via inosine-5'-phosphate (IMP) and xanthosine-5-phosphate (XMP), which is converted to GMP by the action of GMP synthetase, an enzyme that can use either glutamine or ammonia as substrate (see guanosine nucleotides de novo biosynthesis). Note that the free base guanine or the ribonucleoside guanosine are not produced via the de novo pathway. Many organisms can also recycle guanosine nucleotides by a combination of degradation and salvage pathways. The degradation pathway is responsible for the degradation of the nucleotides to the nucleoside guanosine and the base guanine, which can be further degraded via xanthine and urate, and eventually catabolized to basic building blocks (see superpathway of guanosine nucleotides degradation (plants)). However, both guanosine and guanine can be salvaged by certain enzymes, and be converted back to nucleotide form. The enzyme inosine-guanosine kinase (EC 2.7.1.73), which has been studied in E. coli, can phosphorylate guanosine directly to the mono-nucleotide GMP. Even though genes encoding this enzyme have been identified only in bacteria and archaea [PMID 10879466], this activity has also been reported for artichoke, Helianthus tuberosus. Other routes from guanosine to GMP are described in guanine and guanosine salvage I and guanine and guanosine salvage II. Either of these routes enables the organism to salvage the degradation products of guanosine nucleotides, and recycle them back to nucleotide form.

Steps:
1. guanosine + ATP => H+ + GMP + ADP (EC 2.7.1.73; GUANOSINEKIN-RXN)
   no enzyme is linked to this step in the database
